Pathway: Pinene, camphor and geraniol degradation - Chryseobacterium balustinum
KEGG pathway cbp00907
Organism: Chryseobacterium balustinum (Prokaryotes > Bacteria > Bacteroidota > Chryseobacterium)
The steps and any description are KEGG's general ones. This genome's genes are matched to them by orthology.
Only part of this genome's gene assignments is listed here.
Class: Metabolism > Metabolism of terpenoids and polyketides

Reactions:
* 3-Hydroxy-3-(4-methylpent-3-en-1-yl)glutaryl-CoA => 7-Methyl-3-oxo-6-octenoyl-CoA. 3-Hydroxy-3-(4-methylpent-3-en-1-yl)glutaryl-CoA <=> 7-Methyl-3-oxo-6-octenoyl-CoA + Acetate (R08090, EC 4.1.3.4). Catalysed by hydroxymethylglutaryl-CoA lyase: EB354_19650.
